Organism: Shewanella piezotolerans WP3. Proteins placed by automatic annotation (unreviewed entries).

Sub-pathway: CDP-diacylglycerol from sn-glycerol 3-phosphate
Step 2 of 3: 1-acylglycerol-3-phosphate O-acyltransferase (EC 2.3.1.51). Genes: swp_0559 (B8CIA7)
  a 1-acyl-sn-glycero-3-phosphate + an acyl-CoA = a 1,2-diacyl-sn-glycero-3-phosphate + CoA [RHEA:19709]
Step 3 of 3: phosphatidate cytidylyltransferase (EC 2.7.7.41). Genes: swp_3516 (B8CQ80)
  a 1,2-diacyl-sn-glycero-3-phosphate + CTP + H(+) = a CDP-1,2-diacyl-sn-glycerol + diphosphate [RHEA:16229]

Pathway: CDP-diacylglycerol biosynthesis (phospholipid metabolism) in Shewanella piezotolerans WP3.
